Carbohydrate-active enzymes of one genome, by CAZy family (locus or protein name [GenBank protein]).
Glycoside Hydrolases (GH) in 61 proteins; GlycosylTransferases (GT) in 44 proteins; Polysaccharide Lyases (PL) in 3 proteins; Carbohydrate Esterases (CE) in 3 proteins; Carbohydrate-Binding Modules (CBM) in 9 proteins

GH2 (4): BBD33_13280 [AQX06165.1]; BBD33_14975 [AQX07101.1]; BBD33_09840 [AQX05528.1]; BBD33_05745 [AQX04780.1]
GH3 (4): BBD33_15510 [AQX06578.1]; BBD33_05925 [AQX04814.1]; BBD33_11145 [AQX05764.1]; BBD33_06610 [AQX04933.1]
GH13 (3): BBD33_12875 [AQX06090.1]; BBD33_05695 [AQX04771.1]; BBD33_14845 [AQX06459.1]
GH16 (1): BBD33_13750 [AQX06254.1]
GH18 (4): BBD33_17355 [AQX06920.1]; BBD33_07510 [AQX05105.1]; BBD33_14170 [AQX06332.1]; BBD33_17360 [AQX06921.1]
GH18+CE4+GT2 (1): BBD33_10885 [AQX05721.1]
GH19 (1): BBD33_00160 [AQX03758.1]
GH20 (4): BBD33_15000 [AQX06485.1]; BBD33_07130 [AQX05032.1]; BBD33_11115 [AQX05763.1]; BBD33_02070 [AQX04110.1]
GH23 (1): BBD33_13865 [AQX06275.1]
GH25 (1): BBD33_00505 [AQX03820.1]
GH27 (1): BBD33_14140 [AQX06326.1]
GH29 (5): BBD33_03455 [AQX04362.1]; BBD33_12085 [AQX05942.1]; BBD33_09845 [AQX05529.1]; BBD33_06430 [AQX04901.1]; BBD33_14965 [AQX06479.1]
GH29+CBM32 (1): BBD33_13755 [AQX06255.1]
GH30 (1): BBD33_04625 [AQX04575.1]
GH31+CBM32 (1): BBD33_12735 [AQX06063.1]
GH33 (1): BBD33_05820 [AQX04795.1]
GH35 (1): BBD33_05310 [AQX04701.1]
GH36 (1): BBD33_14110 [AQX06320.1]
GH37 (1): BBD33_10350 [AQX05622.1]
GH43+CBM32 (1): BBD33_12340 [AQX05989.1]
GH63 (1): BBD33_12885 [AQX06091.1]
GH65 (1): BBD33_10290 [AQX07048.1]
GH73 (1): BBD33_09890 [AQX05536.1]
GH73+CBM50+CBM50 (1): BBD33_00260 [AQX03773.1]
GH88 (1): BBD33_14090 [AQX06316.1]
GH89 (1): BBD33_05990 [AQX04825.1]
GH92 (3): BBD33_13040 [AQX06120.1]; BBD33_05975 (fragment) [AQX06993.1]; BBD33_01265 [AQX03966.1]
GH95 (1): BBD33_05535 [AQX04744.1]
GH97 (2): BBD33_04800 [AQX04609.1]; BBD33_12880 [AQX07078.1]
GH109 (1): BBD33_10085 [AQX05573.1]
GH123 (1): BBD33_07140 [AQX05034.1]
GH125 (1): BBD33_13005 [AQX06113.1]
GH130 (1): BBD33_11870 [AQX05903.1]
GH144 (1): BBD33_06605 [AQX04932.1]
GH154 (1): BBD33_14735 [AQX06439.1]
GH171 (2): BBD33_16010 [AQX06666.1]; BBD33_08390 [AQX05262.1]
GHnc (1): BBD33_05440 [AQX04726.1]
GT1 (1): BBD33_01630 [AQX04026.1]
GT2 (13): BBD33_09795 [AQX05519.1]; BBD33_06690 [AQX04948.1]; BBD33_14115 [AQX06321.1]; BBD33_06845 [AQX04979.1]; BBD33_02505 [AQX04188.1]; BBD33_02045 [AQX04106.1]; BBD33_09315 [AQX05432.1]; BBD33_12950 [AQX06102.1]; BBD33_06835 [AQX04977.1]; BBD33_12245 [AQX05971.1]; BBD33_06320 [AQX04880.1]; BBD33_08290 [AQX05243.1]; BBD33_06730 [AQX04956.1]
GT4 (11): BBD33_02040 [AQX04105.1]; BBD33_06850 [AQX07002.1]; BBD33_09995 [AQX05557.1]; BBD33_12235 [AQX05969.1]; BBD33_06705 [AQX04951.1]; BBD33_02025 [AQX04102.1]; BBD33_06740 [AQX04958.1]; BBD33_05920 [AQX04813.1]; BBD33_06745 [AQX04959.1]; BBD33_06755 [AQX04961.1]; BBD33_02030 [AQX04103.1]
GT5 (2): BBD33_12995 [AQX06111.1]; BBD33_07020 [AQX05013.1]
GT8 (1): BBD33_06710 [AQX04952.1]
GT14 (2): BBD33_06725 [AQX04955.1]; BBD33_06720 [AQX04954.1]
GT19 (1): BBD33_01770 [AQX04054.1]
GT28 (1): BBD33_02970 [AQX04270.1]
GT30 (1): BBD33_01925 [AQX04082.1]
GT32 (1): BBD33_12740 [AQX06064.1]
GT35 (1): BBD33_15160 [AQX07103.1]
GT51 (2): BBD33_09540 [AQX05471.1]; BBD33_04005 [AQX04460.1]
GT101 (1): BBD33_06700 [AQX04950.1]
GT119 (2): BBD33_03685 [AQX04404.1]; BBD33_02975 [AQX04271.1]
GT129 (1): BBD33_06735 [AQX04957.1]
GT131 (1): BBD33_06840 [AQX04978.1]
GTnc (1): BBD33_07260 [AQX05056.1]
PL8 (2): BBD33_07425 [AQX05088.1]; BBD33_07420 [AQX05087.1]
PL35 (1): BBD33_07435 [AQX05090.1]
CE11 (1): BBD33_08735 [AQX05327.1]
CE14 (1): BBD33_01875 [AQX04072.1]
CBM13 (1): BBD33_13310 [AQX06170.1]
CBM32 (1): BBD33_09165 [AQX05404.1]
CBM48+GH13 (1): BBD33_13000 [AQX06112.1]
CBM50+CBM50+CBM50+CBM50 (1): BBD33_04895 [AQX04624.1]
CBMnc+CBMnc+GH77 (1): BBD33_01640 [AQX04028.1]

The entry described above is Elizabethkingia meningoseptica G4076.